Pyruvate metabolism - Cardiocondyla obscurior
KEGG pathway cobs00620
Organism: Cardiocondyla obscurior (Eukaryotes > Animals > Insects > Hymenoptera)
The steps and any description are KEGG's general ones. This genome's genes are matched to them by orthology.
Only part of this genome's gene assignments is listed here.
Class: Metabolism > Carbohydrate metabolism

## Pyruvate oxidation, pyruvate => acetyl-CoA (module M00307, complete in this genome)
(1) Pyruvate + Thiamin diphosphate => 2-(alpha-Hydroxyethyl)thiamine diphosphate. Pyruvate + Thiamin diphosphate <=> 2-(alpha-Hydroxyethyl)thiamine diphosphate + CO2 (R00014, EC 1.2.4.1). Catalysed by pyruvate dehydrogenase E1 component subunit alpha: 139109396; pyruvate dehydrogenase E1 component subunit beta: Pdhb (139103075).
(2) 2-(alpha-Hydroxyethyl)thiamine diphosphate + Enzyme N6-(lipoyl)lysine <=> [Dihydrolipoyllysine-residue acetyltransferase] S-acetyldihydrolipoyllysine + Thiamin diphosphate (R03270, EC 1.2.4.1). Catalysed by pyruvate dehydrogenase E1 component subunit alpha: 139109396; pyruvate dehydrogenase E1 component subunit beta: Pdhb.
(3) [Dihydrolipoyllysine-residue acetyltransferase] S-acetyldihydrolipoyllysine <=> Acetyl-CoA + Enzyme N6-(dihydrolipoyl)lysine. Acetyl-CoA + Enzyme N6-(dihydrolipoyl)lysine <=> CoA + [Dihydrolipoyllysine-residue acetyltransferase] S-acetyldihydrolipoyllysine (R02569, EC 2.3.1.12). Catalysed by pyruvate dehydrogenase E2 component (dihydrolipoyllysine-residue acetyltransferase): Muc (139102863), 139107087.
Alternative to steps 1-3: Pyruvate => Acetyl-CoA. Pyruvate + CoA + NAD+ <=> Acetyl-CoA + CO2 + NADH + H+ (R00209, EC 1.2.1.104). Catalysed by pyruvate dehydrogenase E1 component subunit alpha: 139109396; pyruvate dehydrogenase E1 component subunit beta: Pdhb; dihydrolipoyl dehydrogenase: 139103990; pyruvate dehydrogenase E2 component (dihydrolipoyllysine-residue acetyltransferase): Muc, 139107087.
(4) Enzyme N6-(dihydrolipoyl)lysine <=> Enzyme N6-(lipoyl)lysine. Enzyme N6-(dihydrolipoyl)lysine + NAD+ <=> Enzyme N6-(lipoyl)lysine + NADH + H+ (R07618, EC 1.8.1.4). Catalysed by dihydrolipoyl dehydrogenase: 139103990.

## Further reactions
(S)-Malate <=> Pyruvate + CO2. (S)-Malate + NADP+ <=> Pyruvate + CO2 + NADPH + H+ (R00216, EC 1.1.1.40). Catalysed by malate dehydrogenase (oxaloacetate-decarboxylating)(NADP+): Men (139109598), 139113361.
Oxaloacetate <=> (S)-Malate. (S)-Malate + NAD+ <=> Oxaloacetate + NADH + H+ (R00342, EC 1.1.1.37). Catalysed by malate dehydrogenase: Mdh1 (139109641); malate dehydrogenase: Mdh2 (139113110).
Acetate <=> Acetyl adenylate. ATP + Acetate <=> Diphosphate + Acetyl adenylate (R00316, EC 6.2.1.1). Catalysed by acetyl-CoA synthetase: Accoas (139106985).
Acetyl adenylate <=> Acetyl-CoA. Acetyl adenylate + CoA <=> AMP + Acetyl-CoA (R00236, EC 6.2.1.1). Catalysed by acetyl-CoA synthetase: Accoas.
Acetyl-CoA => Acetoacetyl-CoA. 2 Acetyl-CoA <=> CoA + Acetoacetyl-CoA (R00238, EC 2.3.1.9). Catalysed by acetyl-CoA C-acetyltransferase: Acat1 (139103884), Acat2 (139105997).
Pyruvate => Oxaloacetate. ATP + Pyruvate + HCO3- <=> ADP + Orthophosphate + Oxaloacetate (R00344, EC 6.4.1.1). Catalysed by pyruvate carboxylase: Pcb (139102932).
Acetyl-CoA => Malonyl-CoA. ATP + Acetyl-CoA + HCO3- <=> ADP + Orthophosphate + Malonyl-CoA (R00742, EC 6.4.1.2). Catalysed by acetyl-CoA carboxylase / biotin carboxylase 1: Acc (139113316).
Oxaloacetate <=> Phosphoenolpyruvate. GTP + Oxaloacetate <=> GDP + Phosphoenolpyruvate + CO2 (R00431, EC 4.1.1.32). Catalysed by phosphoenolpyruvate carboxykinase (GTP): 139109154.
Oxaloacetate <=> Phosphoenolpyruvate. ITP + Oxaloacetate <=> IDP + Phosphoenolpyruvate + CO2 (R00726, EC 4.1.1.32). Catalysed by phosphoenolpyruvate carboxykinase (GTP): 139109154.
(S)-Malate <=> Fumarate. (S)-Malate <=> Fumarate + H2O (R01082, EC 4.2.1.2). Catalysed by fumarate hydratase, class II: 139111117.
(S)-Lactate <=> Pyruvate. (S)-Lactate + NAD+ <=> Pyruvate + NADH + H+ (R00703, EC 1.1.1.27). Catalysed by L-lactate dehydrogenase: 139102768.
Ethanol <=> Acetaldehyde. Ethanol + NADP+ <=> Acetaldehyde + NADPH + H+ (R00746, EC 1.1.1.2). Catalysed by alcohol dehydrogenase (NADP+): 139102091.
Acetaldehyde <=> Acetate. Acetaldehyde + NAD+ + H2O <=> Acetate + NADH + H+ (R00710, EC 1.2.1.3). Catalysed by aldehyde dehydrogenase (NAD+): 139103531, Aldh (139109345); aldehyde dehydrogenase family 7 member A1: Aldh7a1 (139110185).
Ethanol <=> Acetaldehyde. Ethanol + NAD+ <=> Acetaldehyde + NADH + H+ (R00754, EC 1.1.1.1). Catalysed by S-(hydroxymethyl)glutathione dehydrogenase / alcohol dehydrogenase: Fdh (139109195).
(R)-S-Lactoylglutathione => (R)-Lactate. (R)-S-Lactoylglutathione + H2O <=> Glutathione + (R)-Lactate (R01736, EC 3.1.2.6). Catalysed by hydroxyacylglutathione hydrolase: 139111636.
(R)-S-Lactoylglutathione <=> Methylglyoxal. (R)-S-Lactoylglutathione <=> Glutathione + Methylglyoxal (R02530, EC 4.4.1.5). Catalysed by lactoylglutathione lyase: 139109650.

## Modules complete in this genome
Pyruvate oxidation, pyruvate => acetyl-CoA (M00307)
